A KEGG organism pathway
Organism: Plasmodium yoelii (Eukaryotes > Protists > Alveolates > Apicomplexans)
The steps and any description are KEGG's general ones. This genome's genes are matched to them by orthology.

Reactions
Ammonia => L-Glutamine. ATP + L-Glutamate + Ammonia <=> ADP + Orthophosphate + L-Glutamine (R00253, EC 6.3.1.2). Catalysed by glutamine synthetase: PY17X_0826800.
L-Glutamate <=> Ammonia. L-Glutamate + NAD+ + H2O <=> 2-Oxoglutarate + Ammonia + NADH + H+ (R00243, EC 1.4.1.2). Catalysed by glutamate dehydrogenase: PY17X_1231700.
L-Glutamate <=> Ammonia. L-Glutamate + NADP+ + H2O <=> 2-Oxoglutarate + Ammonia + NADPH + H+ (R00248, EC 1.4.1.4). Catalysed by glutamate dehydrogenase (NADP+): PY17X_1015500, PY17X_1028600.
L-Glutamine => L-Glutamate. 2 L-Glutamate + NAD+ <=> L-Glutamine + 2-Oxoglutarate + NADH + H+ (R00093, EC 1.4.1.14). Catalysed by glutamate synthase (NADH): PY17X_1011100.

Name of this pathway: Nitrogen metabolism - Plasmodium yoelii
KEGG pathway pyo00910
Class: Metabolism > Energy metabolism
